# Isoquinoline alkaloid biosynthesis - Glycine max (soybean)
KEGG pathway gmx00950
Organism: Glycine max (soybean) (Eukaryotes > Plants > Eudicots > Pea family)
The steps and any description are KEGG's general ones. This genome's genes are matched to them by orthology.
Class: Metabolism > Biosynthesis of other secondary metabolites

Isoquinoline alkaloids are tyrosine-derived plant alkaloids with an isoquinoline skeleton. Among them benzylisoquinoline alkaloids form an important group with potent pharmacological activity, including analgesic compounds of morphine and codeine, and anti-infective agents of berberine, palmatine, and magnoflorine. Biosynthesis of isoquinoline alkaloids proceeds via decarboxylation of tyrosine or DOPA to yield dopamine, which together with 4-hydroxyphenylacetaldehyde, an aldehyde derived from tyrosine, is converted to reticuline, an important precursor of various benzylisoquinoline alkaloids.

[Reactions]
- Dopamine => 3,4-Dihydroxyphenylacetaldehyde. Dopamine + H2O + Oxygen <=> 3,4-Dihydroxyphenylacetaldehyde + Ammonia + Hydrogen peroxide (R04300, EC 1.4.3.21). Catalysed by primary-amine oxidase: PAO1 (547524), 100819571, 100778802, 100798722, 100804651, 100781472, DAO (548000), 100802062, 100800090, 100802589, 100798399, 100799555, 100817454, 100817473, 100783091.
- L-Tyrosine => 3,4-Dihydroxy-L-phenylalanine. Oxygen + 2 L-Tyrosine <=> 2 3,4-Dihydroxy-L-phenylalanine (R00031, EC 1.10.3.1). Catalysed by polyphenol oxidase: 100792012, 100803171, 100789730, 100802289, 100037473, 100802763, 100801369, 100785410, 100037474, 100798709, 100801754, 100803874, 100798184.
- 3,4-Dihydroxy-L-phenylalanine => Dopamine. 3,4-Dihydroxy-L-phenylalanine <=> Dopamine + CO2 (R02080, EC 4.1.1.28). Catalysed by aromatic-L-amino-acid/L-tryptophan decarboxylase: 100787822, 100795274, 100791074, 100802993.
- L-Tyrosine => 3-(4-Hydroxyphenyl)pyruvate. L-Tyrosine + 2-Oxoglutarate <=> 3-(4-Hydroxyphenyl)pyruvate + L-Glutamate (R00734, EC 2.6.1.1, 2.6.1.5). Catalysed by aspartate aminotransferase, chloroplastic: 100811514, 547792; tyrosine aminotransferase: 732650, 100785132, 100800830, 100784392; aspartate aminotransferase, cytoplasmic: AAT (547509), 100804162; aspartate aminotransferase, mitochondrial: 547813, 100814593; bifunctional aspartate aminotransferase and glutamate/aspartate-prephenate aminotransferase: 100776446, 100801361, 100780254.
- L-Tyrosine => Tyramine. L-Tyrosine <=> Tyramine + CO2 (R00736, EC 4.1.1.28). Catalysed by aromatic-L-amino-acid/L-tryptophan decarboxylase: 100787822, 100795274, 100791074, 100802993.

[Compounds on the reference map, across all species]
L-Tyrosine; 3,4-Dihydroxy-L-phenylalanine; Tyramine; Berberine; 4-Coumarate; 3-(4-Hydroxyphenyl)pyruvate; Morphine; Morphinone; Columbamine; Secologanin; (S)-Reticuline; (S)-Scoulerine; Allocryptopine; Tetrahydropalmatine; (S)-cis-N-Methylcanadine; (S)-Norlaudanosoline; (S)-Canadine; Dopamine; 4-Hydroxyphenylacetaldehyde; 3,4-Dihydroxyphenylacetaldehyde; Isocorypalmine; (S)-Cheilanthifoline; Stylopine; (S)-N-Methylcoclaurine; Berbamunine; (R)-Reticuline; Salutaridine; Protopine; 6-Hydroxyprotopine; Dihydrosanguinarine; 12-Hydroxydihydrochelirubine; Dihydrochelirubine; 3'-Hydroxy-N-methyl-(S)-coclaurine; Salutaridinol; (R)-N-Methylcoclaurine; 10-Hydroxydihydrosanguinarine; Palmatine; Dihydromacarpine; 7-O-Acetylsalutaridinol; (S)-Norcoclaurine; (S)-Coclaurine; Sanguinarine; (S)-cis-N-Methylstylopine; Macarpine; 1,2-Dehydroreticuline; Codeinone; Neopinone; Thebaine; Codeine; Oripavine; Chelirubine; Guattegaumerine; 2'-Norberbamunine; (R)-Norreticuline; (S)-6-O-Methylnorlaudanosoline; (S)-Nororientaline; (S)-Norreticuline; Papaverine; Mescaline; Deacetylisoipecoside; Deacetylipecoside; Tubocurarine; Colchicine; Caranine; Galanthamine; Haemanthamine; Lycorine; Tubulosine; Alangimarckine; Alangiside; Ankorine; Cephaeline; Emetine; Ipecoside; (S)-Isoboldine; Magnoflorine; alpha-Narcotine; Narcotoline; (+)-Tetrandrine; Demecolcine; Demethylalangiside; Demethylisoalangiside; Isoalangiside; Protoemetine; Deoxytubulosine; (R)-Canadine; Crinine; Norgalanthamine; (-)-8-Demethylmaritidine; Vittatine; Anhalamine; Corydaline; 3,4-Dihydroxybenzaldehyde; Norbelladine; 4'-O-Methylnorbelladine; N-Demethylnarwedine; Anhalonidine; Anhalonine; 4-Hydroxydihydrocinnamaldehyde; (S)-Autumnaline; Isoandrocymbine; O-Methylandrocymbine; N-Formyldemecolcine; Deacetylcolchicine; Floramultine; Kreysigine; (S)-Corytuberine; Laudanine; Narcotine hemiacetal; Papaveroxine; (4aS,10bR)-Noroxomaritidine; (4aR,10bS)-Noroxomaritidine; 6-O-Methyldeacetylisoipecoside; 6-O-Methyl-N-deacetylisoipecoside aglycon; 7'-O-Demethylcephaeline; (S)-1-Hydroxy-cis-N-methylcanadine; (13S,14R)-1,13-Dihydroxy-cis-N-methylcanadine; (13S,14R)-13-O-Acetyl-1-hydroxy-cis-N-methylcanadine; (13S,14R)-13-O-Acetyl-1,8-dihydroxy-cis-N-methylcanadine; 4'-O-Desmethyl-3-O-acetylpapaveroxine; 3-O-Acetylpapaveroxine; 4'-O-Desmethylpapaveroxine; Narcotoline hemiacetal; (S)-Norlaudanine; (S)-Tetrahydropapaverine; Noroxopluviine; Norcraugsodine; (4aR,10bS)-Normaritidine; Elwesine; Maritinamine; Ipecoside aglycone

[Related pathways]
- Tyrosine metabolism; Phenylalanine metabolism; Phenylalanine, tyrosine and tryptophan biosynthesis; Monoterpenoid biosynthesis

[References]
- Morishige T et al. Molecular characterization of the S-adenosyl-L-methionine:3'-hydroxy-N-methylcoclaurine 4'-O-methyltransferase involved in isoquinoline alkaloid biosynthesis in Coptis japonica. J Biol Chem 275:23398-405 (2000) doi:10.1074/jbc.M002439200
- Morishige T et al. Molecular cloning of columbamine O-methyltransferase from cultured Coptis japonica cells. Eur J Biochem 269:5659-67 (2002) doi:10.1046/j.1432-1033.2002.03275.x
- Ounaroon A et al. (R,S)-Reticuline 7-O-methyltransferase and (R,S)-norcoclaurine 6-O-methyltransferase of Papaver somniferum - cDNA cloning and characterization of methyl transfer enzymes of alkaloid biosynthesis in opium poppy. Plant J 36:808-19 (2003) doi:10.1046/j.1365-313X.2003.01928.x
- Ikezawa N et al. Molecular cloning and characterization of CYP80G2, a cytochrome P450 that catalyzes an intramolecular C-C phenol coupling of (S)-reticuline in magnoflorine biosynthesis, from cultured Coptis japonica cells. J Biol Chem 283:8810-21 (2008) doi:10.1074/jbc.M705082200
- Facchini PJ and De Luca V. Opium poppy and Madagascar periwinkle: model non-model systems to investigate alkaloid biosynthesis in plants. Plant J 54:763-84 (2008) doi:10.1111/j.1365-313X.2008.03438.x
- Minami H et al. Microbial production of plant benzylisoquinoline alkaloids. Proc Natl Acad Sci U S A 105:7393-8 (2008) doi:10.1073/pnas.0802981105
- Rueffer M et al. The formation of corydaline and related alkaloids in Corydalis cava in vivo and in vitro. Can J Chem 72:170-175 (1994) doi:10.1139/v94-026
- Sekine Y et al. Mammalian alkaloids: O-methylation of (+-)-norcoclaurine-1-carboxylic acid and related isoquinolines including (S)- and (R)-norcoclaurine with 14C-labeled S-adenosyl-L-methionine in presence of mammalian catechol O-methyltransferase. Helv Chim Acta 73:426-432 (1990) doi:10.1002/hlca.19900730222
- De-Eknamkul W et al. Enzymic 10-hydroxylation and 10-O-methylation of dihydrosanguinarine in dihydrochelirubine formation by Eschscholtzia. Phytochemistry 31:2713-2717 (1992) doi:10.1016/0031-9422(92)83617-8
- Kammerer L et al. Enzymic 12-hydroxylation and 12-O-methylation of dihydrochelirubine in dihydromacarpine formation by Thalictrum bulgaricum. Phytochemistry 36:1409-1416 (1994) doi:10.1016/S0031-9422(00)89732-0
- Schumacher HM and Zenk MH. Partial purification and characterization of dihydrobenzophenanthridine oxidase from Eschscholtzia californica cell suspension cultures. Plant Cell Rep 7:43-6 (1988) doi:10.1007/BF00272975
- Rueffer M and Zenk MH. Enzymatic formation of protopines by a microsomal cytochrome P-450 system of Corydalis vaginans. Tetrahedron Lett 28:5307-5310 (1987) doi:10.1016/S0040-4039(00)96715-7
